Organism: Chitinophaga japonensis. Proteins placed by automatic annotation (unreviewed entries).

Sub-pathway: CMP-3-deoxy-D-manno-octulosonate from 3-deoxy-D-manno-octulosonate and CTP
Step 1 of 1: 3-deoxy-manno-octulosonate cytidylyltransferase (EC 2.7.7.38). Genes: kdsB (LX66_1151, A0A562TDY7)
  3-deoxy-alpha-D-manno-oct-2-ulosonate + CTP = CMP-3-deoxy-beta-D-manno-octulosonate + diphosphate [RHEA:23448]

Pathway: CMP-3-deoxy-D-manno-octulosonate biosynthesis (nucleotide-sugar biosynthesis) in Chitinophaga japonensis.
